(R)-mevalonate degradation in Streptococcus sinensis

Class: Metabolic intermediate metabolism. Proteins placed by automatic annotation (unreviewed entries).

Sub-pathway: (S)-3-hydroxy-3-methylglutaryl-CoA from (R)-mevalonate
Step 1 of 1: hydroxymethylglutaryl-CoA reductase (EC 1.1.1.88). Genes: SSIN_1996 (A0A0A0DEA2)
  (R)-mevalonate + 2 NAD(+) + CoA = (3S)-3-hydroxy-3-methylglutaryl-CoA + 2 NADH + 2 H(+) [RHEA:14833]
